Pentose and glucuronate interconversions - Mycobacterium branderi
KEGG pathway mbrd00040
Organism: Mycobacterium branderi (Prokaryotes > Bacteria > Actinomycetota > Mycobacterium)
Genes are placed on KEGG's reference pathway by orthology. The organism may not use every step.
Class: Metabolism > Carbohydrate metabolism

[Reactions]
UDP-glucose <=> UDP-glucuronate. UDP-glucose + H2O + 2 NAD+ <=> UDP-glucuronate + 2 NADH + 2 H+ (R00286, EC 1.1.1.22). Catalysed by UDPglucose 6-dehydrogenase: udgA (MBRA_11490).
Xylitol <=> D-Xylulose. Xylitol + NAD+ <=> D-Xylulose + NADH + H+ (R01896, EC 1.1.1.14). Catalysed by L-iditol 2-dehydrogenase: MBRA_13820.
D-Xylulose <=> D-Xylulose 5-phosphate. ATP + D-Xylulose <=> ADP + D-Xylulose 5-phosphate (R01639, EC 2.7.1.17). Catalysed by xylulokinase: xylB (MBRA_06000).
D-Glucose 1-phosphate => UDP-glucose. UTP + D-Glucose 1-phosphate <=> Diphosphate + UDP-glucose (R00289, EC 2.7.7.9). Catalysed by UTP--glucose-1-phosphate uridylyltransferase: galU (MBRA_25790).
D-Ribulose 5-phosphate <=> D-Xylulose 5-phosphate (R01529, EC 5.1.3.1). Catalysed by ribulose-phosphate 3-epimerase: rpe (MBRA_43030).
D-Ribulose 1-phosphate <=> Glycerone phosphate + Glycolaldehyde (R12696, EC 4.1.2.17). Catalysed by L-fuculose-phosphate aldolase: MBRA_43860, fucA (MBRA_06020).
